EMBL GEMs Brevefilum fermentans: Xylan Metabolism
Organism: Brevefilum fermentans
4 reactions and 1 gene.
The model file names no subsystems; reactions are grouped by the subsystem or pathway that their identifiers have in BiGG, VMH, KEGG or MetaCyc, so a group may be only a fragment of its pathway.

- H2O + Xylan (4 backbone units, 1 glcur side chain) ⇌ D-Glucuronate + Xylotetraose in the cytosol. Alpha-glucuronidase, de-branching xylan, no gene assigned.
- 3 H2O + Xylotetraose ⇌ 4 D-Xylose in the cytosol. Exo-xylosidase, encoded by WP_087862837.1.
- 2 H2O + Xylotriose ⇌ 3 D-Xylose in the cytosol. Exo-xylosidase, encoded by WP_087862837.1.
- H2O + Xylobiose ⇌ 2 D-Xylose in the cytosol. Exo-xylosidase, encoded by WP_087862837.1.